# Integrated stress response (ISR) signaling pathway - Corynebacterium ihumii
KEGG pathway cihu04156
Organism: Corynebacterium ihumii (Prokaryotes > Bacteria > Actinomycetota > Corynebacterium)
The steps and any description are KEGG's general ones. This genome's genes are matched to them by orthology.
Class: Cellular Processes > Cell growth and death

Genes
CIHUM_02920: tRNA-Met [K14230]
CIHUM_08020: tRNA-Met [K14230]
dnaK (CIHUM_09830): Chaperone protein DnaK [K04043]
groL1 (CIHUM_02190): 60 kDa chaperonin 1 [K04077; EC 5.6.1.7]
groL2 (CIHUM_09560): 60 kDa chaperonin 1 [K04077; EC 5.6.1.7]
